# RNA processing > mRNA sequestration > mRNA endoribonuclease (G3BP)

Organism: Phyllostachys edulis
Source: MapMan bin assignment (PLAZA 5.0)

Genes assigned to this bin (14):
PH02Gene25170, PH02Gene14327, PH02Gene44541, PH02Gene40680, PH02Gene43621, PH02Gene47989, PH02Gene34531, PH02Gene36098, PH02Gene39092, PH02Gene30463, PH02Gene20853, PH02Gene20366, PH02Gene16529, PH02Gene07866

Identifier: 16.8.1
Parent bin: RNA processing > mRNA sequestration
